AGORA2 Streptococcus anginosus F0211: Glyoxylate and dicarboxylate metabolism
Organism: Streptococcus anginosus F0211
5 reactions and 9 genes.

- 3-Ethylmalate + CoA + H+ <-> Butanoyl-CoA + glyoxylate + H2O in the cytosol. 3-Ethylmalate glyoxylate-lyase (CoA-butanoylating), encoded by WP_003029909.1 or WP_037582534.1.
- CO2 + glycolaldehyde -> H+ + 3-hydroxypyruvate in the cytosol. Glycoaldehyde:CO2 ligase (EC 4.1.1.40), encoded by HMPREF0813_RS02280 or HMPREF0813_RS02285.
- 3-hydroxypyruvate <-> 2-Hydroxy-3-oxopropanoate in the cytosol. hydroxypyruvate isomerase (EC 5.3.1.22), encoded by lacA [WP_003030052.1] or WP_003030053.1.
- H+ + (S)-lactaldehyde + NADH <-> (S)-propane-1,2-diol + NAD+ in the cytosol. lacaldehyde reductase (S-propane-1,2-diol forming) (EC 1.1.1.77), encoded by WP_003028554.1 or WP_003028554.1.
- 2-phosphonatoglycolate(3-) + H2O -> glycolate + phosphate in the cytosol. Phosphoglycolate Phosphatase (EC 3.1.3.18), encoded by WP_003027877.1 or HMPREF0813_RS01715.

Genes: WP_003029909.1, WP_037582534.1, HMPREF0813_RS02280, HMPREF0813_RS02285, lacA, WP_003030053.1, WP_003028554.1, WP_003027877.1, HMPREF0813_RS01715